EMBL GEMs Moorea producens PAL 8 15 08 1: Cofactor and Prosthetic Group Biosynthesis
Organism: Moorea producens PAL 8 15 08 1
114 reactions and 110 genes.
The model file names no subsystems; reactions are grouped by the subsystem or pathway that their identifiers have in BiGG, VMH, KEGG or MetaCyc, so a group may be only a fragment of its pathway.

1. 4-amino-4-deoxychorismate synthase (ADCS), EC 2.6.1.85
   Chorismate + L-Glutamine => 4-amino-4-deoxychorismate + L-Glutamate  (cytosol)
   Genes: WP_070390872.1 and WP_070392230.1

2. 4-aminobenzoate synthase (ADCL), EC 4.1.3.38
   4-amino-4-deoxychorismate => 4-Aminobenzoate + H+ + Pyruvate  (cytosol)
   Genes: WP_070391774.1 or WP_070394020.1

3. 1-deoxy-D-xylulose 5-phosphate synthase (DXPS), EC 2.2.1.7
   Glyceraldehyde 3-phosphate + H+ + Pyruvate => CO2 + 1-deoxy-D-xylulose 5-phosphate  (cytosol)
   Genes: WP_070396050.1

4. 1-deoxy-D-xylulose reductoisomerase (DXPRIi), EC 1.1.1.267
   1-deoxy-D-xylulose 5-phosphate + H+ + NADPH => 2-C-methyl-D-erythritol 4-phosphate + NADP+  (cytosol)
   Genes: WP_070396529.1

5. 2-C-methyl-D-erythritol 4-phosphate cytidylyltransferase (MEPCT), EC 2.7.7.60
   2-C-methyl-D-erythritol 4-phosphate + CTP + H+ => 4-(cytidine 5'-diphospho)-2-C-methyl-D-erythritol + Diphosphate  (cytosol)
   Genes: WP_070393266.1

6. 4-(cytidine 5'-diphospho)-2-C-methyl-D-erythritol kinase (CDPMEK), EC 2.7.1.148
   4-(cytidine 5'-diphospho)-2-C-methyl-D-erythritol + ATP => 2-phospho-4-(cytidine 5'-diphospho)-2-C-methyl-D-erythritol + ADP + H+  (cytosol)
   Genes: WP_070392291.1

7. 2-C-methyl-D-erythritol 2,4-cyclodiphosphate synthase (MECDPS), EC 4.6.1.12
   2-phospho-4-(cytidine 5'-diphospho)-2-C-methyl-D-erythritol => 2-C-methyl-D-erythritol 2,4-cyclodiphosphate + CMP  (cytosol)
   Genes: WP_070392072.1

8. Pyridoxine 5'-phosphate synthase (PDX5PS)
   1-deoxy-D-xylulose 5-phosphate + NAD+ + O-Phospho-4-hydroxy-L-threonine => CO2 + H+ + 2 H2O + NADH + Pyridoxine 5'-phosphate + Phosphate  (cytosol)
   Genes: WP_070395734.1

9. Pyridoxine 5'-phosphate oxidase (PDX5POi), EC 1.4.3.5
   O2 + Pyridoxine 5'-phosphate => Hydrogen peroxide + Pyridoxal 5'-phosphate  (cytosol)
   Genes: WP_070395850.1 or WP_070396892.1 or WP_070396958.1

10. D-alanine transaminase (ALATA_D2)
   D-Alanine + Pyridoxal 5'-phosphate => Pyridoxamine 5'-phosphate + Pyruvate  (cytosol)

11. Hypothetical enyme (HYPOE), EC 3.1.3.74
   H2O + Pyridoxamine 5'-phosphate => Phosphate + Pyridoxamine  (cytosol)

12. Pyridoxamine 5'-phosphate oxidase (PYAM5PO), EC 1.4.3.5
   H2O + O2 + Pyridoxamine 5'-phosphate => Hydrogen peroxide + Ammonium + Pyridoxal 5'-phosphate  (cytosol)
   Genes: WP_070395850.1 or WP_070396892.1 or WP_070396958.1

13. Thiazole phosphate synthesis (THZPSN)
   ATP + L-Cysteine + 1-deoxy-D-xylulose 5-phosphate + L-Tyrosine => 4-Methyl-5-(2-phosphoethyl)-thiazole + L-Alanine + AMP + CO2 + H+ + H2O + Diphosphate + 4-Hydroxy-benzyl alcohol  (cytosol)
   Genes: WP_070390755.1 or WP_070391944.1

14. Thiamine-phosphate diphosphorylase (TMPPP), EC 2.5.1.3
   2-Methyl-4-amino-5-hydroxymethylpyrimidine diphosphate + 4-Methyl-5-(2-phosphoethyl)-thiazole + H+ => Diphosphate + Thiamin monophosphate  (cytosol)
   Genes: WP_070390756.1

15. Thiamine-phosphate kinase (TMPK), EC 2.7.4.16
   ATP + Thiamin monophosphate => ADP + Thiamine diphosphate  (cytosol)
   Genes: WP_070394127.1

16. 2-oxoglutarate decarboxylase (OXGDC2), EC 4.1.1.71
   2-Oxoglutarate + H+ + Thiamine diphosphate => CO2 + Succinate semialdehyde-thiamin diphosphate anion  (cytosol)
   Genes: WP_070393561.1

17. 2-succinyl-6-hydroxy-2,4-cyclohexadiene 1-carboxylate synthase (SHCHCS2)
   Isochorismate + Succinate semialdehyde-thiamin diphosphate anion => 2-Succinyl-6-hydroxy-2,4-cyclohexadiene-1-carboxylate + Pyruvate + Thiamine diphosphate  (cytosol)
   Genes: WP_070393561.1

18. O-succinylbenzoate-CoA synthase (SUCBZS), EC 4.2.1.113
   2-Succinyl-6-hydroxy-2,4-cyclohexadiene-1-carboxylate => H2O + O-Succinylbenzoate  (cytosol)
   Genes: WP_070393555.1

19. O-succinylbenzoate-CoA ligase (SUCBZL), EC 6.2.1.26
   ATP + CoA + O-Succinylbenzoate => AMP + Diphosphate + O-Succinylbenzoyl-CoA  (cytosol)
   Genes: WP_070396744.1

20. Naphthoate synthase (NPHS), EC 4.1.3.36
   O-Succinylbenzoyl-CoA => CoA + 1,4-Dihydroxy-2-naphthoate  (cytosol)
   Genes: WP_070396611.1

21. 1,4-dihydroxy-2-naphthoate octaprenyltransferase (DHNAOT)
   1,4-Dihydroxy-2-naphthoate + All-trans-Octaprenyl diphosphate => 2-Demethylmenaquinone 8 + CO2 + H+ + Diphosphate  (cytosol)

22. S-adenosylmethione:2-demethylmenaquinone methyltransferase (AMMQT8_2)
   2-Demethylmenaquinone 8 + S-Adenosyl-L-methionine => S-Adenosyl-L-homocysteine + H+ + Menaquinone 8  (cytosol)
   Genes: WP_070391629.1

23. L-aspartate oxidase (ASPO4)
   L-Aspartate + Menaquinone 8 => H+ + Iminoaspartate + Menaquinol 8  (cytosol)
   Genes: WP_070395398.1

24. Quinolinate synthase (QULNS), EC 2.5.1.72
   Dihydroxyacetone phosphate + Iminoaspartate => 2 H2O + Phosphate + Quinolinate  (cytosol)
   Genes: WP_070395397.1

25. Nicotinate-nucleotide diphosphorylase (carboxylating) (NNDPR), EC 2.4.2.19
   2 H+ + 5-Phospho-alpha-D-ribose 1-diphosphate + Quinolinate => CO2 + Nicotinate D-ribonucleotide + Diphosphate  (cytosol)
   Genes: WP_070395415.1

26. Dihydrofolate synthase (DHFS), EC 6.3.2.17
   ATP + Dihydropteroate + L-Glutamate => ADP + 7,8-Dihydrofolate + H+ + Phosphate  (cytosol)
   Genes: WP_070392382.1 or WP_070394342.1

27. Dihydrofolate reductase (DHFR), EC 1.5.1.3
   7,8-Dihydrofolate + H+ + NADPH <=> NADP+ + 5,6,7,8-Tetrahydrofolate  (cytosol)
   Genes: WP_070393774.1

28. Gamma-glutamylcysteine synthetase (GLUCYS), EC 6.3.2.2
   ATP + L-Cysteine + L-Glutamate => ADP + Gamma-L-Glutamyl-L-cysteine + H+ + Phosphate  (cytosol)

29. Glutathione synthetase (GTHS), EC 6.3.2.3
   ATP + Gamma-L-Glutamyl-L-cysteine + Glycine => ADP + Reduced glutathione + H+ + Phosphate  (cytosol)
   Genes: WP_070391254.1 or WP_070391776.1

30. Formaldehyde glutathione ligase (spontaneous) (FALGTHLs), EC 4.4.1.22
   Formaldehyde + Reduced glutathione <=> Hydroxymethylglutathione  (cytosol)
   Genes: none (spontaneous)

31. Formaldehyde dehydrogenase (FALDH2), EC 1.1.1, 1.1.1.284
   Hydroxymethylglutathione + NAD+ <=> S-Formylglutathione + H+ + NADH  (cytosol)
   Genes: WP_070391332.1

32. S-Formylglutathione hydralase (SFGTHi), EC 3.1.2.12
   S-Formylglutathione + H2O => Formate + Reduced glutathione + H+  (cytosol)
   Genes: WP_070390942.1

33. Glutathione oxidoreductase (GTHOr), EC 1.8.1.7
   Oxidized glutathione + H+ + NADPH <=> 2 Reduced glutathione + NADP+  (cytosol)
   Genes: WP_070395893.1

34. Glutamyl-tRNA synthetase (GLUTRS), EC 6.1.1.24
   ATP + L-Glutamate + TRNA (Glu) => AMP + L-Glutamyl-tRNA(Glu) + Diphosphate  (cytosol)
   Genes: WP_070393169.1

35. Glutamyl-tRNA reductase (GLUTRR), EC 1.2.1.70
   L-Glutamyl-tRNA(Glu) + H+ + NADPH => L-Glutamate 1-semialdehyde + NADP+ + TRNA (Glu)  (cytosol)
   Genes: WP_070391637.1

36. Glutamate-1-semialdehyde aminotransferase (G1SAT), EC 5.4.3.8
   L-Glutamate 1-semialdehyde <=> 5-Amino-4-oxopentanoate  (cytosol)
   Genes: WP_070394642.1 or WP_070396344.1

37. Porphobilinogen synthase (PPBNGS), EC 4.2.1.24
   2 5-Amino-4-oxopentanoate => H+ + 2 H2O + Porphobilinogen  (cytosol)
   Genes: WP_070396255.1

38. Hydroxymethylbilane synthase (HMBS), EC 4.3.1.8
   H2O + 4 Porphobilinogen => Hydroxymethylbilane + 4 Ammonium  (cytosol)
   Genes: WP_070392024.1

39. Uroporphyrinogen-III synthase (UPP3S), EC 4.2.1.75
   Hydroxymethylbilane => H2O + Uroporphyrinogen III  (cytosol)
   Genes: WP_070393719.1 or WP_070396397.1

40. Uroporphyrinogen decarboxylase (uroporphyrinogen III) (UPPDC1), EC 4.1.1.37
   4 H+ + Uroporphyrinogen III => 4 CO2 + Coproporphyrinogen III  (cytosol)
   Genes: WP_070390614.1

41. Coproporphyrinogen oxidase (O2 required) (CPPPGO), EC 1.3.3.3
   Coproporphyrinogen III + 2 H+ + O2 => 2 CO2 + 2 H2O + Protoporphyrinogen IX  (cytosol)
   Genes: WP_070391957.1 or WP_070395550.1

42. Protoporphyrinogen oxidase (aerobic) (PPPGO), EC 1.3.3.4
   1.5 O2 + Protoporphyrinogen IX => 3 H2O + Protoporphyrin  (cytosol)
   Genes: WP_070392310.1 or WP_070395445.1

43. Ferrochelatase (FCLT), EC 4.99.1.1
   Fe2+ + Protoporphyrin => 2 H+ + Protoheme  (cytosol)
   Genes: WP_070395738.1

44. Heme O synthase (HEMEOS), EC 2.5.1.-
   Farnesyl diphosphate + H2O + Protoheme => Heme O + Diphosphate  (cytosol)
   Genes: WP_070395943.1

45. O-Phospho-4-hydroxy-L-threonine:2-oxoglutarate aminotransferase (OHPBAT), EC 2.6.1.52
   L-Glutamate + 2-Oxo-3-hydroxy-4-phosphobutanoate <=> 2-Oxoglutarate + O-Phospho-4-hydroxy-L-threonine  (cytosol)

46. 5-amino-6-(5-phosphoribosylamino)uracil reductase (APRAUR), EC 1.1.1.193
   5-Amino-6-(5'-phosphoribosylamino)uracil + H+ + NADPH => 5-Amino-6-(5'-phosphoribitylamino)uracil + NADP+  (cytosol)
   Genes: WP_070393275.1

47. Pyrimidine phosphatase (PMDPHT), EC 3.1.3.-
   5-Amino-6-(5'-phosphoribitylamino)uracil + H2O => 4-(1-D-Ribitylamino)-5-aminouracil + Phosphate  (cytosol)

48. Riboflavin synthase (RBFSa), EC 2.5.1.78
   4-(1-D-Ribitylamino)-5-aminouracil + 3,4-dihydroxy-2-butanone 4-phosphate => 6,7-Dimethyl-8-(1-D-ribityl)lumazine + 2 H2O + Phosphate  (cytosol)
   Genes: WP_070394765.1

49. Riboflavin synthase (RBFSb), EC 2.5.1.9
   2 6,7-Dimethyl-8-(1-D-ribityl)lumazine => 4-(1-D-Ribitylamino)-5-aminouracil + Riboflavin  (cytosol)
   Genes: WP_070395557.1

50. Flavin reductase (NAD) (FLVRx), EC 1.5.1.41
   H+ + NADH + Riboflavin => NAD+ + Reduced riboflavin  (cytosol)
   Genes: WP_070394625.1

51. Riboflavin kinase (RBFK), EC 2.7.1.26
   ATP + Riboflavin => ADP + FMN + H+  (cytosol)
   Genes: WP_070393062.1

52. FMN adenylyltransferase (FMNAT), EC 2.7.7.2
   ATP + FMN + H+ => FAD + Diphosphate  (cytosol)
   Genes: WP_070393062.1

53. FMN reductase (FMNRx), EC 1.5.1.42
   FMN + H+ + NADH => Reduced FMN + NAD+  (cytosol)
   Genes: WP_070394287.1

54. Aspartate 1-decarboxylase (ASP1DC), EC 4.1.1.15
   L-Aspartate + H+ => Beta-Alanine + CO2  (cytosol)
   Genes: WP_070391179.1 or WP_070394797.1 or WP_070395097.1

55. Pantothenate synthase (PANTS), EC 6.3.2.1
   Beta-Alanine + ATP + (R)-Pantoate => AMP + H+ + (R)-Pantothenate + Diphosphate  (cytosol)
   Genes: WP_070395728.1

56. Pantothenate kinase (PNTK), EC 2.7.1.33
   ATP + (R)-Pantothenate => D-4'-Phosphopantothenate + ADP + H+  (cytosol)
   Genes: WP_070394674.1

57. L-aspartate oxidase (ASPO3)
   L-Aspartate + Ubiquinone-8 => H+ + Iminoaspartate + Ubiquinol-8  (cytosol)
   Genes: WP_070395398.1

58. L-aspartate oxidase (ASPO5), EC 1.5.99
   L-Aspartate + Fumarate => H+ + Iminoaspartate + Succinate  (cytosol)
   Genes: WP_070395398.1

59. L-aspartate oxidase (ASPO6), EC 1.4.3.16
   L-Aspartate + O2 => H+ + Hydrogen peroxide + Iminoaspartate  (cytosol)
   Genes: WP_070395398.1

60. Biotin synthase (BTS3r), EC 2.8.1.6
   Dethiobiotin + 2 Sulfur <=> Biotin + Hydrogen sulfide  (cytosol)

61. Biotin synthase (BTS4), EC 2.8.1.6
   S-Adenosyl-L-methionine + Dethiobiotin + Sulfur => Biotin + 5'-Deoxyadenosine + H+ + L-Methionine  (cytosol)
   Genes: WP_070396693.1

62. 5'-deoxyadenosine nuclosidase (5DOAN)
   5'-Deoxyadenosine + H2O => 5'-deoxyribose + Adenine  (cytosol)

63. Chorismate pyruvate lyase (CHRPL), EC 4.1.3.40
   Chorismate => 4-Hydroxybenzoate + Pyruvate  (cytosol)
   Genes: WP_070392564.1

64. Hydroxybenzoate octaprenyltransferase (HBZOPT), EC 2.5.1.39
   4-Hydroxybenzoate + All-trans-Octaprenyl diphosphate => 3-Octaprenyl-4-hydroxybenzoate + Diphosphate  (cytosol)
   Genes: WP_070396896.1

65. Octaprenyl-hydroxybenzoate decarboxylase (OPHBDC), EC 4.1.1.98
   3-Octaprenyl-4-hydroxybenzoate + H+ => 2-Octaprenylphenol + CO2  (cytosol)
   Genes: WP_070392674.1 or WP_070393920.1

66. 2-Octaprenylphenol hydroxylase (OPHHX)
   2-Octaprenylphenol + 0.5 O2 => 2-Octaprenyl-6-hydroxyphenol  (cytosol)
   Genes: WP_070396236.1 or WP_083305569.1

67. 3,4-Dihydroxy-2-butanone-4-phosphate synthase (DB4PS), EC 4.1.99.12
   D-Ribulose 5-phosphate => 3,4-dihydroxy-2-butanone 4-phosphate + Formate + H+  (cytosol)
   Genes: WP_070393645.1 or WP_070396618.1

68. 1-hydroxy-2-methyl-2-(E)-butenyl 4-diphosphate reductase (dmpp) (DMPPS), EC 1.17.1.2
   H+ + 1-hydroxy-2-methyl-2-(E)-butenyl 4-diphosphate + NADH => Dimethylallyl diphosphate + H2O + NAD+  (cytosol)
   Genes: WP_070394249.1

69. Dimethylallyltranstransferase (DMATT), EC 2.5.1.1
   Dimethylallyl diphosphate + Isopentenyl diphosphate => Geranyl diphosphate + Diphosphate  (cytosol)
   Genes: WP_070394068.1 or WP_070395463.1 or WP_083305207.1

70. Geranyltranstransferase (GRTT), EC 2.5.1.10
   Geranyl diphosphate + Isopentenyl diphosphate => Farnesyl diphosphate + Diphosphate  (cytosol)
   Genes: WP_070394068.1 or WP_070396766.1 or WP_083305207.1

71. Octaprenyl pyrophosphate synthase (OCTDPS), EC 2.5.1.90
   Farnesyl diphosphate + 5 Isopentenyl diphosphate => All-trans-Octaprenyl diphosphate + 5 Diphosphate  (cytosol)
   Genes: WP_070394068.1 or WP_083305207.1

72. Isopentenyl-diphosphate D-isomerase (IPDDI), EC 5.3.3.2
   Isopentenyl diphosphate <=> Dimethylallyl diphosphate  (cytosol)
   Genes: WP_070392493.1

73. Erythrose 4-phosphate dehydrogenase (E4PD), EC 1.2.1.72
   D-Erythrose 4-phosphate + H2O + NAD+ <=> 4-Phospho-D-erythronate + 2 H+ + NADH  (cytosol)

74. Erythronate 4-phosphate (4per) dehydrogenase (PERD), EC 1.1.1.290
   4-Phospho-D-erythronate + NAD+ <=> H+ + NADH + 2-Oxo-3-hydroxy-4-phosphobutanoate  (cytosol)

75. GTP cyclohydrolase I (GTPCI), EC 3.5.4.16
   GTP + H2O => 2-Amino-4-hydroxy-6-(erythro-1,2,3-trihydroxypropyl)dihydropteridine triphosphate + Formate + H+  (cytosol)
   Genes: WP_070390575.1 or WP_070391838.1

76. Dihydroneopterin triphosphate pyrophosphatase (DNTPPA), EC 3.6.1.67
   2-Amino-4-hydroxy-6-(erythro-1,2,3-trihydroxypropyl)dihydropteridine triphosphate + H2O => Dihydroneopterin monophosphate + H+ + Diphosphate  (cytosol)
   Genes: WP_070391623.1 or WP_070395252.1 or WP_070395466.1

77. Dihydroneopterin monophosphate dephosphorylase (DNMPPA), EC 3.6.1.-
   Dihydroneopterin monophosphate + H2O => Dihydroneopterin + Phosphate  (cytosol)
   Genes: WP_070391623.1 or WP_070395237.1

78. GTP diphosphokinase (GTPDPK), EC 2.7.6.5
   ATP + GTP => AMP + Guanosine 3'-diphosphate 5'-triphosphate + H+  (cytosol)
   Genes: WP_070394629.1

79. Guanosine 3'-diphosphate 5'-triphosphate 3'-diphosphatase (GDPTPDP), EC 3.1.7.2
   Guanosine 3'-diphosphate 5'-triphosphate + H2O => GTP + Diphosphate  (cytosol)

80. Hydroxymethylpyrimidine kinase (ATP) (HMPK1), EC 2.7.1.49
   4-Amino-5-hydroxymethyl-2-methylpyrimidine + ATP => 4-Amino-2-methyl-5-phosphomethylpyrimidine + ADP + H+  (cytosol)

81. Phosphomethylpyrimidine kinase (PMPK), EC 2.7.4.7
   4-Amino-2-methyl-5-phosphomethylpyrimidine + ATP => 2-Methyl-4-amino-5-hydroxymethylpyrimidine diphosphate + ADP  (cytosol)

82. Isochorismate synthase (ICHORS), EC 5.4.4.2
   Chorismate <=> Isochorismate  (cytosol)
   Genes: WP_070393559.1

83. Isochorismatase (ICHORT), EC 3.3.2.1
   H2O + Isochorismate => 2,3-Dihydro-2,3-dihydroxybenzoate + Pyruvate  (cytosol)

84. 2,3-dihydro-2,3-dihydroxybenzoate dehydrogenase (DHBD), EC 1.3.1.28
   2,3-Dihydro-2,3-dihydroxybenzoate + NAD+ <=> 2,3-Dihydroxybenzoate + H+ + NADH  (cytosol)
   Genes: WP_070392110.1

85. 2,3-dihydroxybenzoate adenylate synthase (DHBS), EC 2.7.7.58
   2,3-Dihydroxybenzoate + ATP + H+ => (2,3-Dihydroxybenzoyl)adenylate + Diphosphate  (cytosol)

86. Enterochelin synthase (ENTCS_1)
   3 (2,3-Dihydroxybenzoyl)adenylate + 3 L-seryl-AMP => 6 AMP + Enterochelin + 6 H+  (cytosol)

87. 1-hydroxy-2-methyl-2-(E)-butenyl 4-diphosphate reductase (ipdp) (IPDPS), EC 1.17.1.2
   H+ + 1-hydroxy-2-methyl-2-(E)-butenyl 4-diphosphate + NADH => H2O + Isopentenyl diphosphate + NAD+  (cytosol)
   Genes: WP_070394249.1

88. Lipoyl(octanoyl) transferase (LIPOCT)
   H+ + Octanoyl-ACP (n-C8:0ACP) => Acyl carrier protein + Octanoate (protein bound)  (cytosol)
   Genes: WP_070394120.1

89. Lipoate synthase (LIPOS)
   [4Fe-4S] iron-sulfur cluster + 2 S-Adenosyl-L-methionine + H+ + NAD+ + Octanoate (protein bound) => [2Fe-2S] iron-sulfur cluster + 2 5'-Deoxyadenosine + 2 Fe2+ + Lipoate (protein bound) + 2 L-Methionine + NADH  (cytosol)
   Genes: WP_070394083.1

90. Biotin synthase (BTS5)
   [2Fe-2S] iron-sulfur cluster + S-Adenosyl-L-methionine + Dethiobiotin => [2Fe-1S] desulfurated iron-sulfur cluster + Biotin + 5'-Deoxyadenosine + H+ + L-Methionine  (cytosol)

91. ISC [2Fe-2S] regeneration (I2FE2SR)
   [2Fe-1S] desulfurated iron-sulfur cluster + IscS with bound sulfur + IscU scaffold protein => 4 H+ + IscS sulfur acceptor protein + IscU with bound [2Fe-2S] cluster  (cytosol)
   Genes: WP_070391932.1 and WP_070395210.1

92. ISC Cysteine desulfuration (ICYSDS)
   L-Cysteine + IscS sulfur acceptor protein => L-Alanine + IscS with bound sulfur  (cytosol)
   Genes: WP_070391693.1 or WP_070391932.1

93. ISC [2Fe-2S] Synthesis II (I2FE2SS2)
   FADH2 + 2 Fe2+ + 2 IscS with bound sulfur + IscU with bound [2Fe-2S] cluster => FAD + 6 H+ + 2 IscS sulfur acceptor protein + IscU with two bound [2Fe-2S] clusters  (cytosol)
   Genes: WP_070391932.1 and WP_070395210.1

94. ISC [4Fe-4S] Reduction (I4FE4SR)
   FADH2 + 2 H+ + IscU with two bound [2Fe-2S] clusters => FAD + IscU with bound [4Fe-4S] cluster  (cytosol)
   Genes: WP_070391932.1 and WP_070395210.1

95. ISC [4Fe-4S] Transfer (I4FE4ST)
   4 H+ + IscU with bound [4Fe-4S] cluster => [4Fe-4S] iron-sulfur cluster + IscU scaffold protein  (cytosol)
   Genes: WP_070391932.1 and WP_070395210.1

96. ISC [2Fe-2S] Transfer (I2FE2ST)
   4 H+ + IscU with bound [2Fe-2S] cluster => [2Fe-2S] iron-sulfur cluster + IscU scaffold protein  (cytosol)
   Genes: WP_070391932.1 and WP_070395210.1

97. SUF [2Fe-2S] regeneration (S2FE2SR)
   [2Fe-1S] desulfurated iron-sulfur cluster + ATP + H2O + SufBCD scaffold complex + SufSE with bound sulfur => ADP + 5 H+ + Phosphate + SufBCD with bound [2Fe-2S] cluster + SufSE sulfur acceptor complex  (cytosol)
   Genes: WP_009149117.1 and WP_070392942.1 and WP_070392943.1 and WP_070392944.1 and WP_083305561.1

98. SUF [2Fe-2S] Transfer (S2FE2ST)
   4 H+ + SufBCD with bound [2Fe-2S] cluster => [2Fe-2S] iron-sulfur cluster + SufBCD scaffold complex  (cytosol)

99. SUF Cysteine desulfuration (SCYSDS)
   L-Cysteine + SufSE sulfur acceptor complex => L-Alanine + SufSE with bound sulfur  (cytosol)
   Genes: WP_009149117.1 and WP_083305561.1

100. 3-methyl-2-oxobutanoate hydroxymethyltransferase (MOHMT), EC 2.1.2.11
   3-Methyl-2-oxobutanoate + H2O + 5,10-Methylenetetrahydrofolate => 2-Dehydropantoate + 5,6,7,8-Tetrahydrofolate  (cytosol)
   Genes: WP_070395918.1

101. 2-dehydropantoate 2-reductase (DPR), EC 1.1.1.169
   2-Dehydropantoate + H+ + NADPH => NADP+ + (R)-Pantoate  (cytosol)
   Genes: WP_070394297.1 or WP_070396553.1

102. NAD diphosphatase (NADDP), EC 3.6.1.9
   H2O + NAD+ => AMP + 2 H+ + NMN  (cytosol)
   Genes: WP_070391747.1

103. Nicotinamide-nucleotide amidase (NMNDA), EC 3.5.1.42
   H2O + NMN => Ammonium + Nicotinate D-ribonucleotide  (cytosol)

104. NAD kinase (NADK), EC 2.7.1.23
   ATP + NAD+ => ADP + H+ + NADP+  (cytosol)
   Genes: WP_070393791.1 or WP_070396979.1

105. NAD nucleosidase (NADN), EC 3.5.1.-
   H2O + NAD+ => ADPribose + H+ + Nicotinamide  (cytosol)

106. Nicotinamidase (NNAM), EC 3.5.1.19
   H2O + Nicotinamide => Nicotinate + Ammonium  (cytosol)
   Genes: WP_070395011.1 or WP_070395413.1

107. Nicotinic acid mononucleotide pyrophosphorylase (NAMNPP), EC 6.3.4.21
   ATP + H2O + Nicotinate + 5-Phospho-alpha-D-ribose 1-diphosphate => ADP + Nicotinate D-ribonucleotide + Phosphate + Diphosphate  (cytosol)
   Genes: WP_070396276.1

108. Nmn hydrolysis (NMNR), EC 3.1.3.5
   H2O + NMN => Phosphate + N Ribosylnicotinamide C11H15N2O5  (extracellular space)
   Genes: WP_070394401.1

109. Phosphopantothenoylcysteine decarboxylase (PPCDC), EC 4.1.1.36
   N-((R)-4-Phosphopantothenoyl)-L-cysteine + H+ => CO2 + Pantetheine 4'-phosphate  (cytosol)
   Genes: WP_070393301.1

110. Pantetheine-phosphate adenylyltransferase (PTPATi), EC 2.7.7.3
   ATP + H+ + Pantetheine 4'-phosphate => Dephospho-CoA + Diphosphate  (cytosol)
   Genes: WP_070395045.1

111. Dephospho-CoA kinase (DPCOAK), EC 2.7.1.24
   ATP + Dephospho-CoA => ADP + CoA + H+  (cytosol)
   Genes: WP_070390598.1 or WP_070393795.1

112. Pyridoxal kinase (PYDXK), EC 2.7.1.35
   ATP + Pyridoxal => ADP + H+ + Pyridoxal 5'-phosphate  (cytosol)

113. Ribosylnicotinamide kinase (RNMK), EC 2.7.1.22
   ATP + N Ribosylnicotinamide C11H15N2O5 => ADP + H+ + NMN  (cytosol)

114. (L-seryl)adenylate synthase (SERASr)
   ATP + H+ + L-Serine <=> Diphosphate + L-seryl-AMP  (cytosol)
   Genes: WP_070393404.1 or WP_070395084.1 or WP_083305169.1

Genes: WP_070391774.1, WP_070394020.1, WP_070390872.1, WP_070392230.1, WP_070391629.1, WP_070393275.1, WP_070391179.1, WP_070394797.1, WP_070395097.1, WP_070395398.1, WP_070396693.1, WP_070392291.1, WP_070392564.1, WP_070391957.1, WP_070395550.1, WP_070393645.1, WP_070396618.1, WP_070392110.1, WP_070393774.1, WP_070392382.1, WP_070394342.1, WP_070394068.1, WP_070395463.1, WP_083305207.1, WP_070394249.1, WP_070391623.1, WP_070395237.1, WP_070395252.1, WP_070395466.1, WP_070390598.1, WP_070393795.1, WP_070394297.1, WP_070396553.1, WP_070396529.1, WP_070396050.1, WP_070391332.1, WP_070395738.1, WP_070394625.1, WP_070393062.1, WP_070394287.1, WP_070394642.1, WP_070396344.1, WP_070391637.1, WP_070393169.1, WP_070396766.1, WP_070395893.1, WP_070391254.1, WP_070391776.1, WP_070390575.1, WP_070391838.1, WP_070394629.1, WP_070396896.1, WP_070395943.1, WP_070392024.1, WP_070391932.1, WP_070395210.1, WP_070393559.1, WP_070391693.1, WP_070392493.1, WP_070394120.1, WP_070394083.1, WP_070392072.1, WP_070393266.1, WP_070395918.1, WP_070391747.1, WP_070393791.1, WP_070396979.1, WP_070396276.1, WP_070394401.1, WP_070395011.1, WP_070395413.1, WP_070395415.1, WP_070396611.1, WP_070392674.1, WP_070393920.1, WP_070396236.1, WP_083305569.1, WP_070393561.1, WP_070395728.1, WP_070395850.1, WP_070396892.1, WP_070396958.1, WP_070395734.1, WP_070394674.1, WP_070396255.1, WP_070393301.1, WP_070392310.1, WP_070395445.1, WP_070395045.1, WP_070395397.1, WP_070394765.1, WP_070395557.1, WP_009149117.1, WP_070392942.1, WP_070392943.1, WP_070392944.1, WP_083305561.1, WP_070393404.1, WP_070395084.1, WP_083305169.1, WP_070390942.1, WP_070396744.1, WP_070393555.1, WP_070390755.1, WP_070391944.1, WP_070394127.1, WP_070390756.1, WP_070393719.1, WP_070396397.1, WP_070390614.1